Pyrimidine metabolism - Oceaniradius stylonematis
KEGG pathway ost00240
Organism: Oceaniradius stylonematis (Prokaryotes > Bacteria > Alphaproteobacteria > Oceaniradius)
Derived from the reference map by orthology, which does not show that the pathway is active here.
Class: Metabolism > Nucleotide metabolism

Pyrimidine degradation, uracil => beta-alanine, thymine => 3-aminoisobutanoate (module M00046, complete in this genome):
1. Uracil <=> 5,6-Dihydrouracil. 5,6-Dihydrouracil + NAD+ <=> Uracil + NADH + H+ (R00977, EC 1.3.1.1). Catalysed by dihydropyrimidine dehydrogenase (NAD+) subunit PreT: ABWH87_10650; dihydropyrimidine dehydrogenase (NAD+) subunit PreA: preA (ABWH87_10640).
2. 5,6-Dihydrouracil <=> 3-Ureidopropionate. 5,6-Dihydrouracil + H2O <=> 3-Ureidopropionate (R02269, EC 3.5.2.2). Catalysed by dihydropyrimidinase: hydA (ABWH87_10675), ABWH87_16755.
3. 3-Ureidopropionate => beta-Alanine. 3-Ureidopropionate + H2O <=> beta-Alanine + CO2 + Ammonia (R00905, EC 3.5.1.6). Catalysed by beta-ureidopropionase / N-carbamoyl-L-amino-acid hydrolase: ABWH87_10690.
4. New starting compound: Thymine <=> (R)-5,6-Dihydrothymine. (R)-5,6-Dihydrothymine + NAD+ <=> Thymine + NADH + H+ (R11026, EC 1.3.1.1). Catalysed by dihydropyrimidine dehydrogenase (NAD+) subunit PreT: ABWH87_10650; dihydropyrimidine dehydrogenase (NAD+) subunit PreA: preA.
5. (R)-5,6-Dihydrothymine <=> (R)-3-Ureidoisobutyrate. (R)-5,6-Dihydrothymine + H2O <=> (R)-3-Ureidoisobutyrate (R03055, EC 3.5.2.2). Catalysed by dihydropyrimidinase: hydA, ABWH87_16755.
6. (R)-3-Ureidoisobutyrate => (R)-3-Amino-2-methylpropanoate. (R)-3-Ureidoisobutyrate + H2O <=> (R)-3-Amino-2-methylpropanoate + CO2 + Ammonia (R04666, EC 3.5.1.6). Catalysed by beta-ureidopropionase / N-carbamoyl-L-amino-acid hydrolase: ABWH87_10690.

Pyrimidine ribonucleotide biosynthesis, UMP => UDP/UTP,CDP/CTP (module M00052, complete in this genome):
1. UMP <=> UDP. ATP + UMP <=> ADP + UDP (R00158, EC 2.7.4.22). Catalysed by uridylate kinase: pyrH (ABWH87_08495).
2. UDP <=> UTP. ATP + UDP <=> ADP + UTP (R00156, EC 2.7.4.6). Catalysed by nucleoside-diphosphate kinase: ndk (ABWH87_05220).
3. UTP => CTP. ATP + UTP + Ammonia <=> ADP + Orthophosphate + CTP (R00571, EC 6.3.4.2). Catalysed by CTP synthase: ABWH87_08910. Alternatively: ATP + UTP + L-Glutamine + H2O <=> ADP + Orthophosphate + CTP + L-Glutamate (R00573, EC 6.3.4.2). Catalysed by CTP synthase: ABWH87_08910.
4. CTP <=> CDP. ATP + CDP <=> ADP + CTP (R00570, EC 2.7.4.6). Catalysed by nucleoside-diphosphate kinase: ndk.

De novo pyrimidine biosynthesis, glutamine (+ PRPP) => UMP (module M00051, partly present):
1. L-Glutamine => Carbamoyl phosphate. 2 ATP + L-Glutamine + HCO3- + H2O <=> 2 ADP + Orthophosphate + L-Glutamate + Carbamoyl phosphate (R00575, EC 6.3.5.5). Catalysed by carbamoyl-phosphate synthase large subunit: carB (ABWH87_03910); carbamoyl-phosphate synthase small subunit: carA (ABWH87_03940).
2. Carbamoyl phosphate => N-Carbamoyl-L-aspartate. Carbamoyl phosphate + L-Aspartate <=> Orthophosphate + N-Carbamoyl-L-aspartate (R01397, EC 2.1.3.2). Catalysed by aspartate carbamoyltransferase catalytic subunit: ABWH87_05975.
3. N-Carbamoyl-L-aspartate <=> (S)-Dihydroorotate. (S)-Dihydroorotate + H2O <=> N-Carbamoyl-L-aspartate (R01993, EC 3.5.2.3). Catalysed by dihydroorotase: ABWH87_04925, ABWH87_05970, ABWH87_13395.
4. (S)-Dihydroorotate <=> Orotate. (S)-Dihydroorotate + Quinone <=> Orotate + Hydroquinone (R01868, EC 1.3.5.2). Catalysed by dihydroorotate dehydrogenase: ABWH87_00510.
5. Orotate + 5-Phospho-alpha-D-ribose 1-diphosphate <=> Orotidine 5'-phosphate. Orotidine 5'-phosphate + Diphosphate <=> Orotate + 5-Phospho-alpha-D-ribose 1-diphosphate (R01870, EC 2.4.2.10). Catalysed by orotate phosphoribosyltransferase: pyrE (ABWH87_04815).
6. Orotidine 5'-phosphate => UMP. Orotidine 5'-phosphate <=> UMP + CO2 (R00965, EC 4.1.1.23). Catalysed by orotidine-5'-phosphate decarboxylase: pyrF (ABWH87_01555).

Pyrimidine deoxyribonucleotide biosynthesis, UDP => dTTP (module M00938, partly present):
1. UDP => dUDP. dUDP + Thioredoxin disulfide + H2O <=> Thioredoxin + UDP (R02018, EC 1.17.4.1). Catalysed by ribonucleoside-diphosphate reductase alpha chain: ABWH87_06685.
2. dUDP <=> dUTP. ATP + dUDP <=> ADP + dUTP (R02331, EC 2.7.4.6). Catalysed by nucleoside-diphosphate kinase: ndk.
3. dUTP => dUMP. dUTP + H2O <=> dUMP + Diphosphate (R02100, EC 3.6.1.23). Catalysed by dUTP diphosphatase: dut (ABWH87_17940).
4. dUMP => dTMP. dUMP + 5,10-Methylenetetrahydrofolate <=> Dihydrofolate + dTMP (R02101, EC 2.1.1.45). Catalysed by thymidylate synthase: ABWH87_12025.
5. dTMP => dTDP. ATP + dTMP <=> ADP + dTDP (R02094, EC 2.7.4.9). Catalysed by dTMP kinase: tmk (ABWH87_08710).
6. dTDP <=> dTTP. ATP + dTDP <=> ADP + dTTP (R02093, EC 2.7.4.6). Catalysed by nucleoside-diphosphate kinase: ndk.

Deoxyribonucleotide biosynthesis, ADP/GDP/CDP/UDP => dATP/dGTP/dCTP/dUTP (module M00053, partly present):
1. ADP => dADP. dADP + Thioredoxin disulfide + H2O <=> Thioredoxin + ADP (R02017, EC 1.17.4.1). Catalysed by ribonucleoside-diphosphate reductase alpha chain: ABWH87_06685.
2. dADP => dATP. ATP + dADP <=> ADP + dATP (R01137, EC 2.7.4.6). Catalysed by nucleoside-diphosphate kinase: ndk.
3. New starting compound: GDP => dGDP. dGDP + Thioredoxin disulfide + H2O <=> GDP + Thioredoxin (R02019, EC 1.17.4.1). Catalysed by ribonucleoside-diphosphate reductase alpha chain: ABWH87_06685.
4. dGDP => dGTP. ATP + dGDP <=> ADP + dGTP (R01857, EC 2.7.4.6). Catalysed by nucleoside-diphosphate kinase: ndk.
5. New starting compound: CDP => dCDP. dCDP + Thioredoxin disulfide + H2O <=> Thioredoxin + CDP (R02024, EC 1.17.4.1). Catalysed by ribonucleoside-diphosphate reductase alpha chain: ABWH87_06685.
6. dCDP <=> dCTP. ATP + dCDP <=> ADP + dCTP (R02326, EC 2.7.4.6). Catalysed by nucleoside-diphosphate kinase: ndk.
7. New starting compound: UDP => dUDP. Reaction R02018 (ABWH87_06685), as in step 1 of module M00938.
8. dUDP <=> dUTP. Reaction R02331 (ndk), as in step 2 of module M00938.

Further reactions:
Uracil => UMP. UMP + Diphosphate <=> Uracil + 5-Phospho-alpha-D-ribose 1-diphosphate (R00966, EC 2.4.2.9). Catalysed by uracil phosphoribosyltransferase: upp (ABWH87_17875).
UMP => Uridine. UMP + H2O <=> Uridine + Orthophosphate (R00963, EC 3.1.3.5). Catalysed by 5'/3'-nucleotidase: surE (ABWH87_07305); 5'-nucleotidase / UDP-sugar diphosphatase: ABWH87_14140.
Uracil <=> Pseudouridine 5'-phosphate. Uracil + D-Ribose 5-phosphate <=> Pseudouridine 5'-phosphate + H2O (R01055, EC 4.2.1.70). Catalysed by pseudouridylate synthase: ABWH87_07325.
dUMP => dUDP. ATP + dUMP <=> ADP + dUDP (R02098, EC 2.7.4.9). Catalysed by dTMP kinase: tmk.
dUMP => Deoxyuridine. dUMP + H2O <=> Deoxyuridine + Orthophosphate (R02102, EC 3.1.3.5, 3.1.3.89). Catalysed by 5'/3'-nucleotidase: surE; 5'-nucleotidase: ABWH87_04915; 5'-nucleotidase / UDP-sugar diphosphatase: ABWH87_14140.
Deoxyuridine => dUMP. ATP + Deoxyuridine <=> ADP + dUMP (R02099, EC 2.7.1.21). Catalysed by thymidine kinase: ABWH87_13705.
Deoxyuridine <=> Uracil. Deoxyuridine + Orthophosphate <=> Uracil + 2-Deoxy-D-ribose 1-phosphate (R02484, EC 2.4.2.4). Catalysed by thymidine phosphorylase: deoA (ABWH87_17865).
dTMP => Thymidine. dTMP + H2O <=> Thymidine + Orthophosphate (R01569, EC 3.1.3.5, 3.1.3.89). Catalysed by 5'/3'-nucleotidase: surE; 5'-nucleotidase: ABWH87_04915; 5'-nucleotidase / UDP-sugar diphosphatase: ABWH87_14140.
Thymidine => dTMP. ATP + Thymidine <=> ADP + dTMP (R01567, EC 2.7.1.21). Catalysed by thymidine kinase: ABWH87_13705.
Thymidine <=> Thymine + 2-Deoxy-D-ribose 1-phosphate. Thymidine + Orthophosphate <=> Thymine + 2-Deoxy-D-ribose 1-phosphate (R01570, EC 2.4.2.4). Catalysed by thymidine phosphorylase: deoA.
dTTP => dTMP. dTTP + H2O <=> dTMP + Diphosphate (R11323, EC 3.6.1.9, 3.6.1.-). Catalysed by nucleoside triphosphate diphosphatase: mazG (ABWH87_08760); nucleoside triphosphate pyrophosphatase: ABWH87_12305, ABWH87_17495.
UTP => UMP. UTP + H2O <=> UMP + Diphosphate (R00662, EC 3.6.1.9, 3.6.1.-). Catalysed by nucleoside triphosphate diphosphatase: mazG; nucleoside triphosphate pyrophosphatase: ABWH87_12305, ABWH87_17495.
CTP => CMP. CTP + H2O <=> CMP + Diphosphate (R00515, EC 3.6.1.9, 3.6.1.-). Catalysed by nucleoside triphosphate diphosphatase: mazG; nucleoside triphosphate pyrophosphatase: ABWH87_12305, ABWH87_17495.
Cytosine => Uracil. Cytosine + H2O <=> Uracil + Ammonia (R00974, EC 3.5.4.1). Catalysed by cytosine/creatinine deaminase: ABWH87_11130.
CMP => Cytidine. CMP + H2O <=> Cytidine + Orthophosphate (R00511, EC 3.1.3.5). Catalysed by 5'/3'-nucleotidase: surE; 5'-nucleotidase / UDP-sugar diphosphatase: ABWH87_14140.
CMP <=> CDP. ATP + CMP <=> ADP + CDP (R00512, EC 2.7.4.25). Catalysed by CMP/dCMP kinase: cmk (ABWH87_01770).
dCMP => Deoxycytidine. dCMP + H2O <=> Deoxycytidine + Orthophosphate (R01664, EC 3.1.3.5, 3.1.3.89). Catalysed by 5'/3'-nucleotidase: surE; 5'-nucleotidase: ABWH87_04915; 5'-nucleotidase / UDP-sugar diphosphatase: ABWH87_14140.
dCMP <=> dCDP. ATP + dCMP <=> ADP + dCDP (R01665, EC 2.7.4.25). Catalysed by CMP/dCMP kinase: cmk.
2'-Deoxy-5-hydroxymethylcytidine-5'-diphosphate => 2'-Deoxy-5-hydroxymethylcytidine-5'-triphosphate. 2'-Deoxy-5-hydroxymethylcytidine-5'-diphosphate + ATP <=> 2'-Deoxy-5-hydroxymethylcytidine-5'-triphosphate + ADP (R00139, EC 2.7.4.6). Catalysed by nucleoside-diphosphate kinase: ndk.
Deoxycytidine => Deoxyuridine. Deoxycytidine + H2O <=> Deoxyuridine + Ammonia (R02485, EC 3.5.4.5). Catalysed by cytidine deaminase: cdd (ABWH87_17855).
dCTP => dUTP. dCTP + H2O <=> dUTP + Ammonia (R02325, EC 3.5.4.13). Catalysed by dCTP deaminase: ABWH87_00330.
Cytidine => Uridine. Cytidine + H2O <=> Uridine + Ammonia (R01878, EC 3.5.4.5). Catalysed by cytidine deaminase: cdd.
5-Methylcytosine => Thymine. 5-Methylcytosine + H2O <=> Thymine + Ammonia (R01411, EC 3.5.4.1). Catalysed by cytosine/creatinine deaminase: ABWH87_11130.
2',3'-Cyclic UMP => 3'-UMP. 2',3'-Cyclic UMP + H2O <=> 3'-UMP (R03538, EC 3.1.4.16). Catalysed by 2',3'-cyclic-nucleotide 2'-phosphodiesterase: ABWH87_13855.
3'-UMP => Uridine. 3'-UMP + H2O <=> Uridine + Orthophosphate (R01877, EC 3.1.3.6). Catalysed by 5'/3'-nucleotidase: surE.
2',3'-Cyclic CMP => 3'-CMP. 2',3'-Cyclic CMP + H2O <=> 3'-CMP (R03929, EC 3.1.4.16). Catalysed by 2',3'-cyclic-nucleotide 2'-phosphodiesterase: ABWH87_13855.
3'-CMP => Cytidine. 3'-CMP + H2O <=> Cytidine + Orthophosphate (R02370, EC 3.1.3.6). Catalysed by 5'/3'-nucleotidase: surE.

Modules complete in this genome:
Pyrimidine degradation, uracil => beta-alanine, thymine => 3-aminoisobutanoate (M00046)
Pyrimidine ribonucleotide biosynthesis, UMP => UDP/UTP,CDP/CTP (M00052)
